# carnitine palmitoyltransferase I deficiency pathway

Organism: Rattus rattus
Source: Rat Genome Database Pathway Ontology annotations
Evidence codes: ISO sequence orthology

An autosomal recessive disorder resulting from alterations in long chain fatty acid oxidation due to defects in the carnitine palmitoyltransferase 1A (CPT1A) enzyme.

Genes annotated directly: ISO from SMPDB (14):
Acaa2, Acadl, Acadm, Acads, Acadsb, Acadvl, Acat1, Acsl1, Cpt1a, Cpt2, Echs1, Gcdh, Hadha, Hadhb

Identifier: PW:0002574
Synonyms: carnitine palmitoyl transferase deficiency type I pathway
Parent terms: is a inborn error of lipid metabolism pathway; is a hypoglycemia pathway
